Lipopolysaccharide biosynthesis - Yersinia intermedia
KEGG pathway yin00540
Organism: Yersinia intermedia (Prokaryotes > Bacteria > Enterobacteria > Yersinia)
Derived from the reference map by orthology, which does not show that the pathway is active here.
Class: Metabolism > Glycan biosynthesis and metabolism

Lipopolysaccharide (LPS) is the major component of the outer membrane of Gram-negative bacteria consisting of three domains: a hydrophobic anchor called lipid A, a non-repeating core oligosaccharide (OS) and a repetitive glycan polymer called O-antigen or O-polysaccharide (O-PS). The enzymes for the biosynthesis of lipid A are well conserved among Gram-negative bacterial species. The core OS connecting lipid A with O-antigen is divided into inner and outer parts. Five core types, K-12 and R1-R4, are identified in Escherichia coli, with the common inner part composed of Kdo (ketodeoxyoctulosonic acid) and Hep (heptose) residues and the outer part made of various sugar residues. O-antigen is the most variable part used for serotyping of pathogenic Escherichia coli, where about 170 types are known. All three domains are involved in toxicity, pathogenicity, antimicrobial resistance and other activities.

KDO2-lipid A biosynthesis, Raetz pathway, LpxL-LpxM type (module M00060, complete in this genome):
1. UDP-N-acetyl-alpha-D-glucosamine => UDP-3-O-(3-hydroxytetradecanoyl)-N-acetylglucosamine. (3R)-3-Hydroxytetradecanoyl-[acyl-carrier protein] + UDP-N-acetyl-alpha-D-glucosamine <=> Acyl-carrier protein + UDP-3-O-(3-hydroxytetradecanoyl)-N-acetylglucosamine (R04567, EC 2.3.1.129). Catalysed by UDP-N-acetylglucosamine acyltransferase: lpxA (CH53_2732), lpxA (CH53_3830).
2. UDP-3-O-(3-hydroxytetradecanoyl)-N-acetylglucosamine => UDP-3-O-(3-hydroxytetradecanoyl)-D-glucosamine. UDP-3-O-(3-hydroxytetradecanoyl)-N-acetylglucosamine + H2O <=> UDP-3-O-(3-hydroxytetradecanoyl)-D-glucosamine + Acetate (R04587, EC 3.5.1.108). Catalysed by UDP-3-O-[3-hydroxymyristoyl] N-acetylglucosamine deacetylase: lpxC (CH53_1012).
3. UDP-3-O-(3-hydroxytetradecanoyl)-D-glucosamine => UDP-2,3-bis(3-hydroxytetradecanoyl)glucosamine. UDP-3-O-(3-hydroxytetradecanoyl)-D-glucosamine + (3R)-3-Hydroxytetradecanoyl-[acyl-carrier protein] <=> UDP-2,3-bis(3-hydroxytetradecanoyl)glucosamine + Acyl-carrier protein (R04550, EC 2.3.1.191). Catalysed by UDP-3-O-[3-hydroxymyristoyl] glucosamine N-acyltransferase: lpxD (CH53_2730).
4. UDP-2,3-bis(3-hydroxytetradecanoyl)glucosamine => Lipid X. UDP-2,3-bis(3-hydroxytetradecanoyl)glucosamine + H2O <=> UMP + Lipid X (R04549, EC 3.6.1.54). Catalysed by UDP-2,3-diacylglucosamine hydrolase: lpxH (CH53_2932).
5. UDP-2,3-bis(3-hydroxytetradecanoyl)glucosamine + Lipid X => Lipid A disaccharide. UDP-2,3-bis(3-hydroxytetradecanoyl)glucosamine + Lipid X <=> UDP + Lipid A disaccharide (R04606, EC 2.4.1.182). Catalysed by lipid-A-disaccharide synthase: lpxB (CH53_2733).
6. Lipid A disaccharide => 2,3,2'3'-Tetrakis(3-hydroxytetradecanoyl)-D-glucosaminyl-1,6-beta-D-glucosamine 1,4'-bisphosphate. ATP + Lipid A disaccharide <=> ADP + 2,3,2'3'-Tetrakis(3-hydroxytetradecanoyl)-D-glucosaminyl-1,6-beta-D-glucosamine 1,4'-bisphosphate (R04657, EC 2.7.1.130). Catalysed by tetraacyldisaccharide 4'-kinase: lpxK (CH53_150).
7. 2,3,2'3'-Tetrakis(3-hydroxytetradecanoyl)-D-glucosaminyl-1,6-beta-D-glucosamine 1,4'-bisphosphate => 3-Deoxy-D-manno-octulosonyl-lipid IV(A). 2,3,2'3'-Tetrakis(3-hydroxytetradecanoyl)-D-glucosaminyl-1,6-beta-D-glucosamine 1,4'-bisphosphate + CMP-3-deoxy-D-manno-octulosonate <=> 3-Deoxy-D-manno-octulosonyl-lipid IV(A) + CMP (R04658, EC 2.4.99.12). Catalysed by 3-deoxy-D-manno-octulosonic-acid transferase: CH53_1863.
8. 3-Deoxy-D-manno-octulosonyl-lipid IV(A) => KDO2-lipid IVA. 3-Deoxy-D-manno-octulosonyl-lipid IV(A) + CMP-3-deoxy-D-manno-octulosonate <=> KDO2-lipid IVA + CMP (R05074, EC 2.4.99.13). Catalysed by 3-deoxy-D-manno-octulosonic-acid transferase: CH53_1863.
9. KDO2-lipid IVA => Lauroyl-KDO2-lipid IV(A). Dodecanoyl-[acyl-carrier protein] + KDO2-lipid IVA <=> Lauroyl-KDO2-lipid IV(A) + Acyl-carrier protein (R05146, EC 2.3.1.241). Catalysed by Kdo2-lipid IVA lauroyltransferase/acyltransferase: lpxL (CH53_30).
10. Lauroyl-KDO2-lipid IV(A) => KDO2-lipid A. Tetradecanoyl-[acp] + Lauroyl-KDO2-lipid IV(A) <=> KDO2-lipid A + Acyl-carrier protein (R05075, EC 2.3.1.243). Catalysed by lauroyl-Kdo2-lipid IVA myristoyltransferase: msbB (CH53_3808).

Further reactions:
1-Dephospho-KDO2-lipid A => 1-PEtN-KDO2-lipid A. Phosphatidylethanolamine + 1-Dephospho-KDO2-lipid A <=> Diacylglycerol + 1-PEtN-KDO2-lipid A (R12202, EC 2.7.8.43). Catalysed by lipid A ethanolaminephosphotransferase: CH53_4090.
Undecaprenyl phosphate alpha-L-Ara4N + 2,3,2'3'-Tetrakis(3-hydroxytetradecanoyl)-D-glucosaminyl-1,6-beta-D-glucosamine 1,4'-bisphosphate => Lipid IIA. Undecaprenyl phosphate alpha-L-Ara4N + 2,3,2'3'-Tetrakis(3-hydroxytetradecanoyl)-D-glucosaminyl-1,6-beta-D-glucosamine 1,4'-bisphosphate <=> Lipid IIA + di-trans,poly-cis-Undecaprenyl phosphate (R09773, EC 2.4.2.43). Catalysed by 4-amino-4-deoxy-L-arabinose transferase: CH53_4131.
Lipid IIA => Lipid IIB. Palmitoylphosphatidylcholine + Lipid IIA <=> 2-Acyl-sn-glycero-3-phosphocholine + Lipid IIB (R12206, EC 2.3.1.251). Catalysed by lipid IVA palmitoyltransferase: CH53_4365.
2,3,2'3'-Tetrakis(3-hydroxytetradecanoyl)-D-glucosaminyl-1,6-beta-D-glucosamine 1,4'-bisphosphate => Lipid IVB. Palmitoylphosphatidylcholine + 2,3,2'3'-Tetrakis(3-hydroxytetradecanoyl)-D-glucosaminyl-1,6-beta-D-glucosamine 1,4'-bisphosphate <=> 2-Acyl-sn-glycero-3-phosphocholine + Lipid IVB (R12187, EC 2.3.1.251). Catalysed by lipid IVA palmitoyltransferase: CH53_4365.
Undecaprenyl phosphate alpha-L-Ara4N + Lipid IVB => Lipid IIB. Undecaprenyl phosphate alpha-L-Ara4N + Lipid IVB <=> Lipid IIB + di-trans,poly-cis-Undecaprenyl phosphate (R12207, EC 2.4.2.43). Catalysed by 4-amino-4-deoxy-L-arabinose transferase: CH53_4131.
Deacyl-lipid IVA => Deacyl-lipid IVB. Palmitoylphosphatidylcholine + Deacyl-lipid IVA <=> 2-Acyl-sn-glycero-3-phosphocholine + Deacyl-lipid IVB (R12200, EC 2.3.1.251). Catalysed by lipid IVA palmitoyltransferase: CH53_4365.
KDO2-lipid IVA => (9Z)-Hexadec-9-enoyl-KDO2-lipid IV(A). Hexadecenoyl-[acyl-carrier protein] + KDO2-lipid IVA <=> (9Z)-Hexadec-9-enoyl-KDO2-lipid IV(A) + Acyl-carrier protein (R10906, EC 2.3.1.242). Catalysed by KDO2-lipid IV(A) palmitoleoyltransferase: lpxL (CH53_2176).
(9Z)-Hexadec-9-enoyl-KDO2-lipid IV(A) => Palmitoleoyl-myristoyl-KDO2-lipid A. Tetradecanoyl-[acp] + (9Z)-Hexadec-9-enoyl-KDO2-lipid IV(A) <=> Palmitoleoyl-myristoyl-KDO2-lipid A + Acyl-carrier protein (R12197, EC 2.3.1.243). Catalysed by lauroyl-Kdo2-lipid IVA myristoyltransferase: msbB.
Undecaprenyl phosphate alpha-L-Ara4N + KDO2-lipid A => alpha-Kdo-(2->4)-alpha-Kdo-(2->6)-[4-P-L-Ara4N]-lipid A. KDO2-lipid A + Undecaprenyl phosphate alpha-L-Ara4N <=> alpha-Kdo-(2->4)-alpha-Kdo-(2->6)-[4-P-L-Ara4N]-lipid A + di-trans,poly-cis-Undecaprenyl phosphate (R09781, EC 2.4.2.43). Catalysed by 4-amino-4-deoxy-L-arabinose transferase: CH53_4131.
KDO2-lipid A => KDO2-lipid A 1-diphosphate. di-trans,poly-cis-Undecaprenyl diphosphate + KDO2-lipid A <=> di-trans,poly-cis-Undecaprenyl phosphate + KDO2-lipid A 1-diphosphate (R11186, EC 2.7.4.29). Catalysed by Kdo2-lipid A phosphotransferase: yeiU (CH53_256).
KDO2-lipid A => PEtN-KDO2-lipid A. Phosphatidylethanolamine + KDO2-lipid A <=> 1,2-Diacyl-sn-glycerol + PEtN-KDO2-lipid A (R11204, EC 2.7.8.42). Catalysed by KDO II ethanolaminephosphotransferase: CH53_1651.
KDO2-lipid A => KDO2-lipid A 1-(2-aminoethyl diphosphate). Phosphatidylethanolamine + KDO2-lipid A <=> Diacylglycerol + KDO2-lipid A 1-(2-aminoethyl diphosphate) (R11555, EC 2.7.8.43). Catalysed by lipid A ethanolaminephosphotransferase: CH53_4090.
KDO2-lipid A 1-(2-aminoethyl diphosphate) => KDO2-lipid A 1,4'-bis(2-aminoethyl diphosphate). Phosphatidylethanolamine + KDO2-lipid A 1-(2-aminoethyl diphosphate) <=> Diacylglycerol + KDO2-lipid A 1,4'-bis(2-aminoethyl diphosphate) (R11557, EC 2.7.8.43). Catalysed by lipid A ethanolaminephosphotransferase: CH53_4090.
KDO2-lipid A => C16-KDO2-lipid A. Palmitoylphosphatidylcholine + KDO2-lipid A <=> 2-Acyl-sn-glycero-3-phosphocholine + C16-KDO2-lipid A (R12211, EC 2.3.1.251). Catalysed by lipid IVA palmitoyltransferase: CH53_4365.
D-Arabinose 5-phosphate => 3-Deoxy-D-manno-octulosonate 8-phosphate. 3-Deoxy-D-manno-octulosonate 8-phosphate + Orthophosphate <=> Phosphoenolpyruvate + D-Arabinose 5-phosphate + H2O (R03254, EC 2.5.1.55). Catalysed by 2-dehydro-3-deoxyphosphooctonate aldolase (KDO 8-P synthase): kdsA (CH53_3768).
3-Deoxy-D-manno-octulosonate 8-phosphate => 3-Deoxy-D-manno-octulosonate. 3-Deoxy-D-manno-octulosonate 8-phosphate + H2O <=> 3-Deoxy-D-manno-octulosonate + Orthophosphate (R03350, EC 3.1.3.45). Catalysed by 3-deoxy-D-manno-octulosonate 8-phosphate phosphatase (KDO 8-P phosphatase): kdsC (CH53_2249).
3-Deoxy-D-manno-octulosonate => CMP-3-deoxy-D-manno-octulosonate. CTP + 3-Deoxy-D-manno-octulosonate <=> Diphosphate + CMP-3-deoxy-D-manno-octulosonate (R03351, EC 2.7.7.38). Catalysed by 3-deoxy-manno-octulosonate cytidylyltransferase (CMP-KDO synthetase): kdsB (CH53_144).
Sedoheptulose 7-phosphate <=> D-glycero-beta-D-manno-Heptose 7-phosphate (R05645, EC 5.3.1.28). Catalysed by D-sedoheptulose 7-phosphate isomerase: gmhA (CH53_2784).
D-glycero-beta-D-manno-Heptose 7-phosphate => D-glycero-beta-D-manno-Heptose 1,7-bisphosphate. ATP + D-glycero-beta-D-manno-Heptose 7-phosphate <=> ADP + D-glycero-beta-D-manno-Heptose 1,7-bisphosphate (R05646, EC 2.7.1.167). Catalysed by D-beta-D-heptose 7-phosphate kinase / D-beta-D-heptose 1-phosphate adenosyltransferase: rfaE1 (CH53_2336).
D-glycero-beta-D-manno-Heptose 1,7-bisphosphate => D-glycero-beta-D-manno-Heptose 1-phosphate. D-glycero-beta-D-manno-Heptose 1,7-bisphosphate + H2O <=> D-glycero-beta-D-manno-Heptose 1-phosphate + Orthophosphate (R05647, EC 3.1.3.82). Catalysed by D-glycero-D-manno-heptose 1,7-bisphosphate phosphatase: gmhB (CH53_2752).
D-glycero-beta-D-manno-Heptose 1-phosphate => ADP-D-glycero-beta-D-manno-heptose. ATP + D-glycero-beta-D-manno-Heptose 1-phosphate <=> Diphosphate + ADP-D-glycero-beta-D-manno-heptose (R05644, EC 2.7.7.70). Catalysed by D-beta-D-heptose 7-phosphate kinase / D-beta-D-heptose 1-phosphate adenosyltransferase: rfaE1.
ADP-D-glycero-beta-D-manno-heptose <=> ADP-L-glycero-beta-D-manno-heptose (R05176, EC 5.1.3.20). Catalysed by ADP-L-glycero-D-manno-heptose 6-epimerase: rfaD (CH53_1867).
Sedoheptulose 7-phosphate <=> D-glycero-alpha-D-manno-Heptose 7-phosphate (R09769, EC 5.3.1.28). Catalysed by D-sedoheptulose 7-phosphate isomerase: gmhA.
D-glycero-alpha-D-manno-Heptose 1,7-bisphosphate => D-glycero-alpha-D-manno-Heptose 1-phosphate. D-glycero-alpha-D-manno-Heptose 1,7-bisphosphate + H2O <=> D-glycero-alpha-D-manno-Heptose 1-phosphate + Orthophosphate (R09771, EC 3.1.3.83). Catalysed by D-glycero-D-manno-heptose 1,7-bisphosphate phosphatase: gmhB.
Octadecanoyl-[acyl-carrier protein] + H. pylori KDO2-lipid IVA <=> Stearoyl-KDO2-lipid IVA + Acyl-carrier protein (R12193, EC 2.3.1.-). Catalysed by Kdo2-lipid IVA lauroyltransferase/acyltransferase: lpxL.
D-Arabinose 5-phosphate <=> D-Ribulose 5-phosphate (R01530, EC 5.3.1.13). Catalysed by arabinose-5-phosphate isomerase: CH53_2250.
3-Deoxy-D-manno-octulosonyl-lipid IV(A) + CMP-3-deoxy-D-manno-octulosonate <=> Di[3-deoxy-D-manno-octulosonyl]-lipid IV(A) + CMP (R06285, EC 2.4.99.13). Catalysed by 3-deoxy-D-manno-octulosonic-acid transferase: CH53_1863.

Other genes on the map:
waaC (CH53_1865): lipopolysaccharide heptosyltransferase I [K02841; EC 2.4.99.23]
waaF (CH53_1866): lipopolysaccharide heptosyltransferase II [K02843; EC 2.4.99.24]
rfaQ (CH53_1157): putative lipopolysaccharide heptosyltransferase III [K02849; EC 2.4.99.25]

Modules complete in this genome:
KDO2-lipid A biosynthesis, Raetz pathway, LpxL-LpxM type (M00060)
